One subsystem of EMBL GEMs Caldilinea aerophila DSM 14535 NBRC 104270, a genome-scale metabolic model of Caldilinea aerophila DSM 14535 NBRC 104270: 13 reactions and 13 genes.
The model file names no subsystems; reactions are grouped by the subsystem or pathway that their identifiers have in BiGG, VMH, KEGG or MetaCyc, so a group may be only a fragment of its pathway.

1. Beta-D-Glucose-6-phosphate NADP+ 1-oxoreductase, EC 1.1.1.49
   NADP+ + Beta D glucose 6 phosphate -> 6-phospho-D-glucono-1,5-lactone + H+ + NADPH  (cytosol)
   Genes: WP_014434278.1

2. Glucose 6-phosphate dehydrogenase, EC 1.1.1.49
   D-Glucose 6-phosphate + NADP+ <-> 6-phospho-D-glucono-1,5-lactone + H+ + NADPH  (cytosol)
   Genes: WP_014434278.1

3. 6-phosphogluconolactonase, EC 3.1.1.31
   6-phospho-D-glucono-1,5-lactone + H2O -> 6-Phospho-D-gluconate + H+  (cytosol)
   Genes: WP_014434277.1

4. 6-phosphogluconate dehydratase, EC 4.2.1.12
   6-Phospho-D-gluconate -> 2-Dehydro-3-deoxy-D-gluconate 6-phosphate + H2O  (cytosol)
   Genes: WP_014432882.1

5. 2-dehydro-3-deoxy-phosphogluconate aldolase, EC 4.1.2.55
   2-Dehydro-3-deoxy-D-gluconate 6-phosphate -> Glyceraldehyde 3-phosphate + Pyruvate  (cytosol)
   Genes: WP_014435323.1

6. Transaldolase, EC 2.2.1.2
   Glyceraldehyde 3-phosphate + Sedoheptulose 7-phosphate <-> D-Erythrose 4-phosphate + D-Fructose 6-phosphate  (cytosol)
   Genes: WP_014431658.1

7. Transketolase, EC 2.2.1.1
   D-Erythrose 4-phosphate + D-Xylulose 5-phosphate <-> D-Fructose 6-phosphate + Glyceraldehyde 3-phosphate  (cytosol)
   Genes: WP_014433404.1

8. Transketolase, EC 2.2.1.1
   Alpha-D-Ribose 5-phosphate + D-Xylulose 5-phosphate <-> Glyceraldehyde 3-phosphate + Sedoheptulose 7-phosphate  (cytosol)
   Genes: WP_014433404.1

9. Phosphofructokinase (s7p), EC 2.7.1.11
   ATP + Sedoheptulose 7-phosphate -> ADP + H+ + Sedoheptulose 1,7-bisphosphate  (cytosol)
   Genes: WP_014434451.1 or WP_044276619.1 or WP_044276688.1

10. Sedoheptulose-bisphosphatase, EC 3.1.3.37
   H2O + Sedoheptulose 1,7-bisphosphate -> Phosphate + Sedoheptulose 7-phosphate  (cytosol)
   Genes: WP_014432927.1

11. Phosphogluconate dehydrogenase, EC 1.1.1.44
   6-Phospho-D-gluconate + NADP+ -> CO2 + NADPH + D-Ribulose 5-phosphate  (cytosol)
   Genes: WP_014432809.1

12. Ribulose 5-phosphate 3-epimerase, EC 5.1.3.1
   D-Ribulose 5-phosphate <-> D-Xylulose 5-phosphate  (cytosol)
   Genes: WP_014435376.1

13. Ribose-5-phosphate isomerase, EC 5.3.1.6
   Alpha-D-Ribose 5-phosphate <-> D-Ribulose 5-phosphate  (cytosol)
   Genes: WP_014433756.1

Subsystem: Pentose phosphate pathway